Exopolysaccharide biosynthesis - Streptomyces coelicolor
KEGG pathway sco00543
Organism: Streptomyces coelicolor (Prokaryotes > Bacteria > Actinomycetota > Streptomyces)
The steps and any description are KEGG's general ones. This genome's genes are matched to them by orthology.
Class: Metabolism > Glycan biosynthesis and metabolism

[Genes]
- SCH35.52 (SCO3672): putative cell surface biosynthesis associated protein [K02851; EC 2.7.8.33, 2.7.8.35]
- 2SC6G5.09 (SCO5365): putative transferase [K02851; EC 2.7.8.33, 2.7.8.35]
